Organism: Stratiformator vulcanicus. Proteins placed by automatic annotation (unreviewed entries).

Sub-pathway: acetyl-CoA from acetate
Step 1 of 2: acetate kinase (EC 2.7.2.1). Genes: ackA_1 (Pan189_08470, A0A517QY59), ackA_2 (Pan189_13480, A0A517QZF6)
  acetate + ATP = acetyl phosphate + ADP [RHEA:11352]
Step 2 of 2: phosphate acetyltransferase (EC 2.3.1.8). Genes: pta_2 (Pan189_13470, A0A517QZF8)
  acetyl-CoA + phosphate = acetyl phosphate + CoA [RHEA:19521]

Pathway: acetyl-CoA biosynthesis (metabolic intermediate biosynthesis) in Stratiformator vulcanicus.
